Pathway: Sulfur relay system - Kovacikia minuta
KEGG pathway kov04122
Organism: Kovacikia minuta (Prokaryotes > Bacteria > Cyanobacteriota > Kovacikia)
Genes are placed on KEGG's reference pathway by orthology. The organism may not use every step.
Class: Genetic Information Processing > Folding, sorting and degradation

[Interactions and regulation (reference wiring, genes placed by orthology)]
K9N68_12535 [iscS]/K9N68_19230 [iscS] activates K9N68_10880 [TST]/K9N68_34755 [TST].
K9N68_05655 [moaD]/K9N68_28825 [moaD] binds moeB.
K9N68_05655 [moaD]/K9N68_28825 [moaD] activates K9N68_14610 [MOCS2B].
K9N68_12535 [iscS]/K9N68_19230 [iscS] activates moeB.

[Genes]
K9N68_12535: cysteine desulfurase [K04487; EC 2.8.1.7]
K9N68_19230: aminotransferase class V-fold PLP-dependent enzyme [K04487; EC 2.8.1.7]
K9N68_10880: sulfurtransferase [K01011; EC 2.8.1.1, 2.8.1.2]
K9N68_34755: sulfurtransferase [K01011; EC 2.8.1.1, 2.8.1.2]
mnmA (K9N68_10180): tRNA 2-thiouridine(34) synthase MnmA [K00566; EC 2.8.1.13]
K9N68_14610: molybdenum cofactor biosynthesis protein MoaE [K03635; EC 2.8.1.12]
moaA (K9N68_01365): GTP 3',8-cyclase MoaA [K03639; EC 4.1.99.22]
K9N68_05655: MoaD/ThiS family protein [K03636]
K9N68_28825: MoaD/ThiS family protein [K03636]
moeB (K9N68_31005): molybdopterin-synthase adenylyltransferase MoeB [K21147; EC 2.7.7.80, 2.7.7.-, 2.8.1.11, 2.8.1.-]
moaC (K9N68_07930): cyclic pyranopterin monophosphate synthase MoaC [K03637; EC 4.6.1.17]
K9N68_22325: MogA/MoaB family molybdenum cofactor biosynthesis protein [K03638; EC 2.7.7.75]
thiS (K9N68_30400): sulfur carrier protein ThiS [K03154]
